Butanoate metabolism in Flavobacterium frigidarium
Subsystem of Flavobacterium_frigidarium_S25_bc21_testmultiplegenomes (TheMEMOLab/SalmonMicrobialGenomeAtlas_SMGA), a genome-scale metabolic model of Flavobacterium frigidarium. It holds 6 reactions and 10 genes.

1. glutaryl-CoA dehydrogenase (GLUTCOADH2)
   FAD + glutaryl-CoA(5-) + H+ => crotonoyl-CoA(4-) + CO2 + FADH2  (cytosol)
   Genes: (Flavobacterium_frigidarium_S25_bc21__testmultiplegenomes.RAST.CDS.345 or Flavobacterium_frigidarium_S25_bc21__testmultiplegenomes.RAST.CDS.2394) or Flavobacterium_frigidarium_S25_bc21__testmultiplegenomes.RAST.CDS.1457

2. acyl-CoA dehydrogenase (butanoyl-CoA) (ACOAD1), EC 1.3.1.44, 1.3.1.9, 1.3.99.2
   crotonoyl-CoA(4-) + H+ + NADH <=> Butanoyl-CoA + NAD+  (cytosol)
   Genes: Flavobacterium_frigidarium_S25_bc21__testmultiplegenomes.RAST.CDS.2878

3. acyl-CoA dehydrogenase (butanoyl-CoA) (ACOAD1f), EC 1.3.3.6, 1.3.8.1, 1.3.8.7
   Butanoyl-CoA + FAD <=> crotonoyl-CoA(4-) + FADH2  (cytosol)
   Genes: Flavobacterium_frigidarium_S25_bc21__testmultiplegenomes.RAST.CDS.1168 or (Flavobacterium_frigidarium_S25_bc21__testmultiplegenomes.RAST.CDS.2394 or Flavobacterium_frigidarium_S25_bc21__testmultiplegenomes.RAST.CDS.345)

4. Hydroxymethylglutaryl-CoA lyase (HMGL), EC 4.1.3.4
   Hydroxymethylglutaryl-CoA => Acetoacetate + Acetyl-CoA  (cytosol)
   Genes: Flavobacterium_frigidarium_S25_bc21__testmultiplegenomes.RAST.CDS.2564

5. acetoacetyl-CoA reductase reversible (PHPB2i)
   Acetoacetyl-CoA + H+ + NADPH => (S)-3-hydroxybutanoyl-CoA(4-) + NADP+  (cytosol)
   Genes: Flavobacterium_frigidarium_S25_bc21__testmultiplegenomes.RAST.CDS.2893 or Flavobacterium_frigidarium_S25_bc21__testmultiplegenomes.RAST.CDS.2951

6. succinate-semialdehyde dehydrogenase (NAD), reversible (SSALxr)
   H2O + NAD+ + Succinic semialdehyde <=> 2 H+ + NADH + Succinate  (cytosol)
   Genes: Flavobacterium_frigidarium_S25_bc21__testmultiplegenomes.RAST.CDS.3352 or Flavobacterium_frigidarium_S25_bc21__testmultiplegenomes.RAST.CDS.3116

Genes: Flavobacterium_frigidarium_S25_bc21__testmultiplegenomes.RAST.CDS.2878, Flavobacterium_frigidarium_S25_bc21__testmultiplegenomes.RAST.CDS.1168, Flavobacterium_frigidarium_S25_bc21__testmultiplegenomes.RAST.CDS.2394, Flavobacterium_frigidarium_S25_bc21__testmultiplegenomes.RAST.CDS.345, Flavobacterium_frigidarium_S25_bc21__testmultiplegenomes.RAST.CDS.1457, Flavobacterium_frigidarium_S25_bc21__testmultiplegenomes.RAST.CDS.2564, Flavobacterium_frigidarium_S25_bc21__testmultiplegenomes.RAST.CDS.2893, Flavobacterium_frigidarium_S25_bc21__testmultiplegenomes.RAST.CDS.2951, Flavobacterium_frigidarium_S25_bc21__testmultiplegenomes.RAST.CDS.3352, Flavobacterium_frigidarium_S25_bc21__testmultiplegenomes.RAST.CDS.3116